# RPL41
Organism: Homo sapiens
Evidence: text mining, prediction, high-throughput screens or automatic expansion of pathway diagrams; not curated as such by hand
Identifier: P62945
Protein name: Small ribosomal subunit protein eS32

Text-mined or predicted regulation:
1. ZBTB4 (Zinc finger and BTB domain-containing protein 4) induces transcription of RPL41 [ExTRI; PMID 20144594]
2. Transcription factors without a cited paper, each regulates transcription of RPL41: ETS1, HNF4A, STAT1, ZNF263 [PAZAR, DoRothEA confidence D]; GTF2B, SETDB1, TAF1, TBP [ENCODE-proximal]; SIX5 [ReMap, DoRothEA confidence D]